Pathway: Lipoic acid metabolism - Levilactobacillus suantsaii
KEGG pathway lsua00785
Organism: Levilactobacillus suantsaii (Prokaryotes > Bacteria > Bacilli > Levilactobacillus)
Projected from a reference pathway through KEGG orthologs, so not all of it need apply to this organism.
Only part of this genome's gene assignments is listed here.
Class: Metabolism > Metabolism of cofactors and vitamins

[Pyruvate oxidation, pyruvate => acetyl-CoA (module M00307, complete in this genome)]
Step 1: Pyruvate + Thiamin diphosphate => 2-(alpha-Hydroxyethyl)thiamine diphosphate. Pyruvate + Thiamin diphosphate <=> 2-(alpha-Hydroxyethyl)thiamine diphosphate + CO2 (R00014, EC 1.2.4.1). Catalysed by pyruvate dehydrogenase E1 component subunit alpha: pdhA (H3M12_08250); pyruvate dehydrogenase E1 component subunit beta: H3M12_08255.
Step 2: 2-(alpha-Hydroxyethyl)thiamine diphosphate + Enzyme N6-(lipoyl)lysine <=> [Dihydrolipoyllysine-residue acetyltransferase] S-acetyldihydrolipoyllysine + Thiamin diphosphate (R03270, EC 1.2.4.1). Catalysed by pyruvate dehydrogenase E1 component subunit alpha: pdhA; pyruvate dehydrogenase E1 component subunit beta: H3M12_08255.
Step 3: [Dihydrolipoyllysine-residue acetyltransferase] S-acetyldihydrolipoyllysine => Acetyl-CoA + Enzyme N6-(dihydrolipoyl)lysine. Acetyl-CoA + Enzyme N6-(dihydrolipoyl)lysine <=> CoA + [Dihydrolipoyllysine-residue acetyltransferase] S-acetyldihydrolipoyllysine (R02569, EC 2.3.1.12). Catalysed by pyruvate dehydrogenase E2 component (dihydrolipoyllysine-residue acetyltransferase): H3M12_08260.
Alternative to steps 1-3: Pyruvate => Acetyl-CoA. Pyruvate + CoA + NAD+ <=> Acetyl-CoA + CO2 + NADH + H+ (R00209, EC 1.2.1.104). Catalysed by pyruvate dehydrogenase E1 component subunit alpha: pdhA; pyruvate dehydrogenase E1 component subunit beta: H3M12_08255; dihydrolipoyl dehydrogenase: lpdA (H3M12_08265); pyruvate dehydrogenase E2 component (dihydrolipoyllysine-residue acetyltransferase): H3M12_08260.
Step 4: Enzyme N6-(dihydrolipoyl)lysine <=> Enzyme N6-(lipoyl)lysine. Enzyme N6-(dihydrolipoyl)lysine + NAD+ <=> Enzyme N6-(lipoyl)lysine + NADH + H+ (R07618, EC 1.8.1.4). Catalysed by dihydrolipoyl dehydrogenase: lpdA.

[Further reactions]
Dihydrolipoylprotein => Enzyme N6-(dihydrolipoyl)lysine. Dihydrolipoylprotein + Lipoyl-carrier protein E2 <=> Glycine cleavage system H + Enzyme N6-(dihydrolipoyl)lysine (R12432, EC 2.3.1.204). Catalysed by lipoyl-[GcvH]:protein N-lipoyltransferase: H3M12_05545.
Dihydrolipoylprotein <=> Lipoylprotein. Dihydrolipoylprotein + NAD+ <=> Lipoylprotein + NADH + H+ (R03815, EC 1.8.1.4). Catalysed by dihydrolipoyl dehydrogenase: lpdA.
(R)-Lipoate => Lipoyl-AMP. ATP + (R)-Lipoate <=> Diphosphate + Lipoyl-AMP (R07770, EC 6.3.1.20). Catalysed by lipoate---protein ligase: H3M12_00655, H3M12_01890.
Octanoic acid => [Lipoyl-carrier protein E2]-N6-octanoyl-L-lysine. ATP + Octanoic acid + Lipoyl-carrier protein E2 <=> [Lipoyl-carrier protein E2]-N6-octanoyl-L-lysine + AMP + Diphosphate (R12429, EC 6.3.1.20). Catalysed by lipoate---protein ligase: H3M12_00655, H3M12_01890.
(R)-Lipoate => Lipoylprotein. ATP + (R)-Lipoate + Glycine cleavage system H <=> Lipoylprotein + AMP + Diphosphate (R12433, EC 6.3.1.20). Catalysed by lipoate---protein ligase: H3M12_00655, H3M12_01890.
Dihydrolipoate => Dihydrolipoyl-AMP. ATP + Dihydrolipoate <=> Dihydrolipoyl-AMP + Diphosphate (R12434). Catalysed by lipoate---protein ligase: H3M12_00655, H3M12_01890.
(R)-Lipoate => Enzyme N6-(lipoyl)lysine. ATP + (R)-Lipoate + Lipoyl-carrier protein E2 <=> Enzyme N6-(lipoyl)lysine + AMP + Diphosphate (R12449, EC 6.3.1.20). Catalysed by lipoate---protein ligase: H3M12_00655, H3M12_01890.

[Other genes on the map]
H3M12_00660: glycine cleavage system protein H [K02437]

[Modules complete in this genome]
Pyruvate oxidation, pyruvate => acetyl-CoA (M00307)
